A KEGG organism pathway
Organism: Glaciihabitans sp. INWT7 (Prokaryotes > Bacteria > Actinomycetota > Glaciihabitans)
The steps and any description are KEGG's general ones. This genome's genes are matched to them by orthology.

Reactions:
  Acrylamide => Acrylic acid. Acrylic acid + Ammonia <=> Acrylamide + H2O (R05551, EC 3.5.1.4). Catalysed by amidase: F1C58_03525, F1C58_05195, F1C58_11085.
  3-Vinylcatechol => 2-Hydroxy-6-oxoocta-2,4,7-trienoate. 3-Vinylcatechol + Oxygen <=> 2-Hydroxy-6-oxoocta-2,4,7-trienoate (R05404, EC 1.13.11.2). Catalysed by catechol 2,3-dioxygenase: F1C58_15205.
  2-Phenylacetamide => Phenylacetic acid. 2-Phenylacetamide + H2O <=> Phenylacetic acid + Ammonia (R02540, EC 3.5.1.4). Catalysed by amidase: F1C58_03525, F1C58_05195, F1C58_11085.

Name of this pathway: Styrene degradation - Glaciihabitans sp. INWT7
KEGG pathway gln00643
Class: Metabolism > Xenobiotics biodegradation and metabolism
